Xenobiotics metabolism in Streptococcus sanguinis SK1057
Subsystem of AGORA2 Streptococcus sanguinis SK1057, a genome-scale metabolic model of Streptococcus sanguinis SK1057, version 2.01. It holds 32 reactions and 27 genes.

1. alcophosphamide:NAD+ oxidoreductase
   Aldophosphamide + H+ + NADH <-> Alcophosphamide + NAD+  (cytosol)
   Genes: HMPREF9394_RS01830 or WP_002902508.1 or HMPREF9394_RS03735 or HMPREF9394_RS10190 or HMPREF9394_RS08470

2. 2-carboxybenzaldehyde dehydrogenase
   H2O + NAD+ + o-Formylbenzoic acid <-> 2 H+ + NADH + Phthalate  (cytosol)
   Genes: HMPREF9394_RS04960 or WP_032910421.1

3. 2-Hydroxy-6-oxo-6-(2-carboxyphenyl)-hexa-2,4-dienoate hydrolase
   2-Hydroxy-6-oxo-6-(2-carboxyphenyl)-hexa-2,4-dienoate + H2O <-> H+ + 2-Oxopent-4-enoate + Phthalate  (cytosol)
   Genes: HMPREF9394_RS01615

4. 2-Hydroxy-6-oxo-(2-aminophenyl)-hexa-2,4-dienoate benzoylhydrolase
   2-Hydroxy-6-oxo-(2-aminophenyl)-hexa-2,4-dienoate + H2O <-> anthranilate + H+ + 2-Oxopent-4-enoate  (cytosol)
   Genes: HMPREF9394_RS01615

5. 2-Hydroxy-6-oxo-octa-2,4-dienoate acylhydrolase
   2-Hydroxy-6-oxo-octa-2,4-dienoate + H2O <-> H+ + 2-Oxopent-4-enoate + Propionate  (cytosol)
   Genes: HMPREF9394_RS01615

6. cis-3-Chloro-2-propene-1-ol:NAD+ oxidoreductase
   cis-3-Chloro-2-propene-1-ol + NAD+ <-> cis-3-Chloroallyl aldehyde + H+ + NADH  (cytosol)
   Genes: WP_002902508.1 or HMPREF9394_RS01830 or HMPREF9394_RS03735 or HMPREF9394_RS10190 or HMPREF9394_RS08470

7. Cyromazine hydrolase
   Cyclopropylmelamine + H2O + H+ <-> N-Cyclopropylammeline + Ammonium  (cytosol)
   Genes: HMPREF9394_RS06600

8. N-Cyclopropylammeline Hydrolase
   N-Cyclopropylammeline + H2O + H+ <-> N-Cyclopropylammelide + Ammonium  (cytosol)
   Genes: HMPREF9394_RS06600

9. N-Cyclopropylammelide Hydrolase
   N-Cyclopropylammelide + H2O + H+ <-> Cyanuric acid + Cyclopropylamine  (cytosol)
   Genes: HMPREF9394_RS06600

10. Dichloromethane chloride-lyase (chloride-hydrolysing)
   Dichloromethane + H2O <-> 2 Hydrochloric Acid + formaldehyde  (cytosol)
   Genes: HMPREF9394_RS05055

11. formaldehyde:NAD+ oxidoreductase (mycothiol-formylating)
   formaldehyde + Mycothiol + NAD+ <-> H+ + NADH + S-Formylmycothiol  (cytosol)
   Genes: HMPREF9394_RS04960 or WP_032910421.1

12. 5,6-dihydro-5-fluorouracil amidohydrolase
   5,6-Dihydro-5-fluorouracil + H2O <-> alpha-Fluoro-beta-ureidopropionic acid + H+  (cytosol)
   Genes: HMPREF9394_RS05730 or HMPREF9394_RS01255 or HMPREF9394_RS01260 or HMPREF9394_RS05720 or HMPREF9394_RS05740 or HMPREF9394_RS05725

13. 5-deoxy-5-fluorocytidine aminohydrolase
   5-Deoxy-5-fluorocytidine + H2O + H+ <-> 5-Deoxy-5-fluorouridine + Ammonium  (cytosol)
   Genes: HMPREF9394_RS02550

14. 5-fluorouridine monophosphate:diphosphate phospho-alpha-D-ribosyl-transferase
   5-Fluorouracil + H+ + 5-Phospho-alpha-D-ribose 1-diphosphate <-> 5-Fluorouridine monophosphate + Diphosphate  (cytosol)
   Genes: WP_004185030.1 or HMPREF9394_RS10365

15. Trichloroethanol:NAD+ Oxidoreductase, EC 1.1.1.1
   Chloral Hydrate + H+ + NADH -> Trichloroethanol + H2O + NAD+  (cytosol)
   Genes: HMPREF9394_RS08470 or HMPREF9394_RS10190 or HMPREF9394_RS03735 or HMPREF9394_RS01830 or WP_002902508.1

16. 4-Hydroxymethylsalicylaldehyde: NAD+ Oxidoreductase
   2-Hydroxy-4-hydroxymethyl-benzaldehyde + H2O + NAD+ <-> 4-Hydroxymethylsalicylate + 2 H+ + NADH  (cytosol)
   Genes: HMPREF9394_RS04960 or WP_032910421.1

17. 1-Hydroxy-2-naphthaldehyde: NAD+ Oxidoreductase
   1-Hydroxy-2-naphthaldehyde + H2O + NAD+ <-> 1-Hydroxy-2-naphthoate + 2 H+ + NADH  (cytosol)
   Genes: HMPREF9394_RS04960 or WP_032910421.1

18. 4-hydroxy-5-phenyltetrahydro-1,3-oxazin-2-one:NAD+ oxidoreductase
   4-Hydroxy-5-phenyltetrahydro-1,3-oxazin-2-one + NAD+ <-> 5-Phenyl-1,3-oxazinane-2,4-dione + H+ + NADH  (cytosol)
   Genes: HMPREF9394_RS08470 or HMPREF9394_RS10190 or HMPREF9394_RS01830 or WP_002902508.1 or HMPREF9394_RS03735

19. 4-Isopropenyl-2-oxy-cyclohexanecarboxyl-CoA Hydrolase
   4-Isopropenyl-2-ketocyclohexane-1-carboxyl-CoA + H2O <-> 3-Isopropenylpimelyl-CoA + H+  (cytosol)
   Genes: HMPREF9394_RS01615

20. ATP:5-methyldeoxycytidine-5-phosphate phosphotransferase
   ATP + Deoxy-5-methylcytidylate <-> 5-Methyldeoxycytidine diphosphate + ADP  (cytosol)
   Genes: pyrH [WP_002894857.1]

21. 3-Methylsalicylaldehyde: NAD+ Oxidoreductase
   H2O + 2-Hydroxy-3-methylbenzaldehyde + NAD+ <-> 3-Methylsalicylate + 2 H+ + NADH  (cytosol)
   Genes: HMPREF9394_RS04960 or WP_032910421.1

22. 1-Naphthaldehyde: NAD+ Oxidoreductase
   1-Naphthaldehyde + H2O + NAD+ <-> alpha-Naphthoic acid + 2 H+ + NADH  (cytosol)
   Genes: WP_032910421.1 or HMPREF9394_RS04960

23. 2-Naphthaldehyde: NAD+ Oxidoreductase
   2-Naphthaldehyde + H2O + NAD+ <-> beta-Naphthoic acid + 2 H+ + NADH  (cytosol)
   Genes: HMPREF9394_RS04960 or WP_032910421.1

24. 6-oxocyclohex-1-ene-1-carbonyl-CoA hydrolase (decyclizing)
   6-Ketoxycyclohex-1-ene-1-carboxyl-CoA + 2 H2O <-> 3-Hydroxypimelyl-CoA + H+  (cytosol)
   Genes: HMPREF9394_RS01615

25. 6-Oxo-2-hydroxy-7-(4-chlorophenyl)-3,8,8-trichloroocta-2E,4E,7E-trienoate hydrolase
   6-Oxo-2-hydroxy-7-(4-chlorophenyl)-3,8,8-trichloroocta-2E,4E,7E- trienoate + H2O <-> 2-(4-Chlorophenyl)-3,3-dichloropropenoate + H+ + 2-Hydroxy-3-chloropenta-2,4-dienoate  (cytosol)
   Genes: HMPREF9394_RS01615

26. Penicillin hydrolase
   H2O + Penicillin <-> H+ + Penicilloic acid  (cytosol)
   Genes: HMPREF9394_RS05720 or HMPREF9394_RS05740 or HMPREF9394_RS05725 or HMPREF9394_RS05730 or HMPREF9394_RS01255 or HMPREF9394_RS01260

27. Penicillin G Hydrolase
   H2O + Penicillin G -> Benzylpenicilloic acid + H+  (cytosol)
   Genes: HMPREF9394_RS05720 or HMPREF9394_RS05725 or HMPREF9394_RS05740 or HMPREF9394_RS01260 or HMPREF9394_RS01255 or HMPREF9394_RS05730

28. 2-phenyl-1,3-propanediol monocarbamate:NAD+ oxidoreductase
   2-Phenyl-1,3-propanediol monocarbamate + NAD+ <-> 3-Carbamoyl-2-phenylpropionaldehyde + H+ + NADH  (cytosol)
   Genes: HMPREF9394_RS08470 or HMPREF9394_RS10190 or HMPREF9394_RS03735 or HMPREF9394_RS01830 or WP_002902508.1

29. Styrene-oxide isomerase
   Styrene oxide <-> phenylacetaldehyde  (cytosol)
   Genes: WP_004188195.1 or WP_002919601.1

30. trans-3-Chloro-2-propene-1-ol:NAD+ oxidoreductase
   NAD+ + trans-3-Chloro-2-propene-1-ol <-> H+ + NADH + trans-3-Chloroallyl aldehyde  (cytosol)
   Genes: HMPREF9394_RS08470 or HMPREF9394_RS10190 or HMPREF9394_RS03735 or WP_002902508.1 or HMPREF9394_RS01830

31. 6-thioinosine 5-monophosphate:NAD+ oxidoreductase
   6-Thioinosine 5-monophosphate + H2O + NAD+ <-> 6-Thioxanthine 5-monophosphate + H+ + NADH  (cytosol)
   Genes: WP_032908038.1

32. ATP:viomycin O-phosphotransferase
   ATP + Viomycin <-> ADP + H+ + O-Phosphoviomycin  (cytosol)
   Genes: WP_002914839.1 or HMPREF9394_RS07170 or DQM63_RS01570 [WP_000301974.1] or WP_004187701.1

Genes: HMPREF9394_RS01830, WP_002902508.1, HMPREF9394_RS03735, HMPREF9394_RS10190, HMPREF9394_RS08470, HMPREF9394_RS04960, WP_032910421.1, HMPREF9394_RS06600, HMPREF9394_RS05055, HMPREF9394_RS05730, HMPREF9394_RS01255, HMPREF9394_RS01260, HMPREF9394_RS05720, HMPREF9394_RS05740, HMPREF9394_RS05725, HMPREF9394_RS02550, WP_004185030.1, HMPREF9394_RS10365, HMPREF9394_RS01615, pyrH, WP_004188195.1, WP_002919601.1, WP_032908038.1, WP_002914839.1, HMPREF9394_RS07170, DQM63_RS01570, WP_004187701.1